L-threonine biosynthesis in Rickettsia felis str. Pedreira

Class: Amino-acid biosynthesis. Proteins placed by automatic annotation (unreviewed entries).

Sub-pathway: L-threonine from L-aspartate
Step 1 of 5: aspartate kinase (EC 2.7.2.4). Genes: RFEPED_1184 (A0A0F3MSZ5)
  L-aspartate + ATP = 4-phospho-L-aspartate + ADP [RHEA:23776]
Step 2 of 5: aspartate-semialdehyde dehydrogenase (EC 1.2.1.11). Genes: asd (RFEPED_0334, A0A0F3MQA5)
  L-aspartate 4-semialdehyde + phosphate + NADP(+) = 4-phospho-L-aspartate + NADPH + H(+) [RHEA:24284]
